A KEGG organism pathway
Organism: Bacillus amyloliquefaciens XH7 (Prokaryotes > Bacteria > Bacilli > Bacillus)
Genes are placed on KEGG's reference pathway by orthology. The organism may not use every step.

## Genes
  BAXH7_01494: hypothetical protein [K01201; EC 3.2.1.45]
  hutH (BAXH7_04079): histidine ammonia-lyase [K01745; EC 4.3.1.3]

This pathway is Cornified envelope formation - Bacillus amyloliquefaciens XH7.
KEGG pathway bxh04382
Class: Organismal Systems > Development and regeneration
